A KEGG organism pathway
Organism: Flagellimonas aurea (Prokaryotes > Bacteria > Bacteroidota > Flagellimonas)
The steps and any description are KEGG's general ones. This genome's genes are matched to them by orthology.
Only part of this genome's gene assignments is listed here.

[Reaction sequence 1 (genes listed for only part of it)]
(1) L-Aspartate => 4-Phospho-L-aspartate. ATP + L-Aspartate <=> ADP + 4-Phospho-L-aspartate (R00480, EC 2.7.2.4). Catalysed by bifunctional aspartokinase / homoserine dehydrogenase 1: thrA (ABWH94_00470), thrA (ABWH94_15690).
(2) 4-Phospho-L-aspartate => L-Aspartate 4-semialdehyde. Reaction R02291.
(3) L-Aspartate 4-semialdehyde => (2S,4S)-4-Hydroxy-2,3,4,5-tetrahydrodipicolinate. L-Aspartate 4-semialdehyde + Pyruvate <=> (2S,4S)-4-Hydroxy-2,3,4,5-tetrahydrodipicolinate + H2O (R10147, EC 4.3.3.7). Catalysed by 4-hydroxy-tetrahydrodipicolinate synthase: ABWH94_17660.
(4) (2S,4S)-4-Hydroxy-2,3,4,5-tetrahydrodipicolinate => 2,3,4,5-Tetrahydrodipicolinate. 2,3,4,5-Tetrahydrodipicolinate + NAD+ + H2O <=> (2S,4S)-4-Hydroxy-2,3,4,5-tetrahydrodipicolinate + NADH + H+ (R04198, EC 1.17.1.8). Catalysed by 4-hydroxy-tetrahydrodipicolinate reductase: dapB (ABWH94_09825). Alternatively: 2,3,4,5-Tetrahydrodipicolinate + NADP+ + H2O <=> (2S,4S)-4-Hydroxy-2,3,4,5-tetrahydrodipicolinate + NADPH + H+ (R04199, EC 1.17.1.8). Catalysed by 4-hydroxy-tetrahydrodipicolinate reductase: dapB.
(5) 2,3,4,5-Tetrahydrodipicolinate <=> LL-2,6-Diaminoheptanedioate. Reaction R07613.
(6) LL-2,6-Diaminoheptanedioate <=> meso-2,6-Diaminoheptanedioate (R02735, EC 5.1.1.7). Catalysed by diaminopimelate epimerase: dapF (ABWH94_11490).
(7) meso-2,6-Diaminoheptanedioate => L-Lysine. meso-2,6-Diaminoheptanedioate <=> L-Lysine + CO2 (R00451, EC 4.1.1.20). Catalysed by diaminopimelate decarboxylase: lysA (ABWH94_09310).

[Further reactions]
* N-Succinyl-2-L-amino-6-oxoheptanedioate <=> N-Succinyl-LL-2,6-diaminoheptanedioate. N-Succinyl-LL-2,6-diaminoheptanedioate + 2-Oxoglutarate <=> N-Succinyl-2-L-amino-6-oxoheptanedioate + L-Glutamate (R04475, EC 2.6.1.17). Catalysed by acetylornithine/N-succinyldiaminopimelate aminotransferase: ABWH94_09675.
* meso-2,6-Diaminoheptanedioate => UDP-N-acetylmuramoyl-L-alanyl-gamma-D-glutamyl-meso-2,6-diaminopimelate. ATP + UDP-N-acetylmuramoyl-L-alanyl-D-glutamate + meso-2,6-Diaminoheptanedioate <=> ADP + Orthophosphate + UDP-N-acetylmuramoyl-L-alanyl-gamma-D-glutamyl-meso-2,6-diaminopimelate (R02788, EC 6.3.2.13). Catalysed by UDP-N-acetylmuramoyl-L-alanyl-D-glutamate--2,6-diaminopimelate ligase: ABWH94_00180.
* UDP-N-acetylmuramoyl-L-alanyl-gamma-D-glutamyl-meso-2,6-diaminopimelate => UDP-N-acetylmuramoyl-L-alanyl-D-glutamyl-6-carboxy-L-lysyl-D-alanyl-D-alanine. ATP + UDP-N-acetylmuramoyl-L-alanyl-gamma-D-glutamyl-meso-2,6-diaminopimelate + D-Alanyl-D-alanine <=> ADP + Orthophosphate + UDP-N-acetylmuramoyl-L-alanyl-D-glutamyl-6-carboxy-L-lysyl-D-alanyl-D-alanine (R04617, EC 6.3.2.10). Catalysed by UDP-N-acetylmuramoyl-tripeptide--D-alanyl-D-alanine ligase: murF (ABWH94_07270).
* L-Homoserine <=> L-Aspartate 4-semialdehyde. L-Homoserine + NAD+ <=> L-Aspartate 4-semialdehyde + NADH + H+ (R01773, EC 1.1.1.3). Catalysed by bifunctional aspartokinase / homoserine dehydrogenase 1: thrA.
* L-Homoserine <=> L-Aspartate 4-semialdehyde. L-Homoserine + NADP+ <=> L-Aspartate 4-semialdehyde + NADPH + H+ (R01775, EC 1.1.1.3). Catalysed by bifunctional aspartokinase / homoserine dehydrogenase 1: thrA.

This pathway is Lysine biosynthesis - Flagellimonas aurea.
KEGG pathway faw00300
Class: Metabolism > Amino acid metabolism

[Modules complete in this genome]
* Lysine biosynthesis, DAP aminotransferase pathway, aspartate => lysine (M00527)
